Pathway: Starch and sucrose metabolism - Rhizobium rosettiformans
KEGG pathway rros00500
Organism: Rhizobium rosettiformans (Prokaryotes > Bacteria > Alphaproteobacteria > Rhizobium)
Projected from a reference pathway through KEGG orthologs, so not all of it need apply to this organism.
Class: Metabolism > Carbohydrate metabolism

Trehalose biosynthesis, D-glucose-1P => trehalose (module M00565, complete in this genome)
Step 1: D-Glucose 1-phosphate => ADP-glucose. ATP + D-Glucose 1-phosphate <=> Diphosphate + ADP-glucose (R00948, EC 2.7.7.27). Catalysed by glucose-1-phosphate adenylyltransferase: glgC (D4A92_01170).
Step 2: ADP-glucose => Amylose. ADP-glucose + Amylose <=> ADP + Amylose (R02421, EC 2.4.1.21). Catalysed by starch synthase: glgA (D4A92_01175), glgA (D4A92_10065).
Step 3: Amylose <=> Starch (R02110, EC 2.4.1.18). Catalysed by 1,4-alpha-glucan branching enzyme: glgB (D4A92_01165).
Step 4: Starch => Maltodextrin. Starch + n H2O <=> (n+1) Maltodextrin (R11261, EC 3.2.1.68). Catalysed by isoamylase: glgX (D4A92_03575).
Step 5: Maltodextrin <=> 1-alpha-D-[(1->4)-alpha-D-Glucosyl](n-1)-alpha-D-glucopyranoside (R01824, EC 5.4.99.15). Catalysed by (1->4)-alpha-D-glucan 1-alpha-D-glucosylmutase: treY (D4A92_02090).
Step 6: 1-alpha-D-[(1->4)-alpha-D-Glucosyl](n-1)-alpha-D-glucopyranoside => alpha,alpha-Trehalose. 1-alpha-D-[(1->4)-alpha-D-Glucosyl](n-1)-alpha-D-glucopyranoside + H2O <=> alpha,alpha-Trehalose + Maltodextrin (R11256, EC 3.2.1.141). Catalysed by maltooligosyltrehalose trehalohydrolase: treZ (D4A92_10020), treZ (D4A92_02805).

Glycogen degradation, glycogen => glucose-6P (module M00855, partly present)
Step 1: Starch => D-Glucose 1-phosphate. Starch + Orthophosphate <=> Amylose + D-Glucose 1-phosphate (R02111, EC 2.4.1.1). Catalysed by glycogen phosphorylase: D4A92_01160; glycogen debranching enzyme: glgX (D4A92_01210).
Step 2: D-Glucose 1-phosphate <=> D-Glucose 6-phosphate (R08639, EC 5.4.2.2). Catalysed by phosphoglucomutase: D4A92_01180.

Further reactions
* D-Glucose 1-phosphate => UDP-glucose. UTP + D-Glucose 1-phosphate <=> Diphosphate + UDP-glucose (R00289, EC 2.7.7.9). Catalysed by UTP--glucose-1-phosphate uridylyltransferase: galU (D4A92_01030), galU (D4A92_22820).
* D-Glucose => D-Glucose 6-phosphate. ATP + D-Glucose <=> ADP + D-Glucose 6-phosphate (R00299, EC 2.7.1.2). Catalysed by glucokinase: D4A92_07340.
* D-Glucose 6-phosphate <=> D-Fructose 6-phosphate (R00771, EC 5.3.1.9). Catalysed by glucose-6-phosphate isomerase: D4A92_08950.
* Cellobiose => D-Glucose. Cellobiose + H2O <=> 2 D-Glucose (R00306, EC 3.2.1.21). Catalysed by beta-glucosidase: D4A92_17375; beta-glucosidase: D4A92_01450.
* Cellulose => Cellodextrin. Cellulose + H2O <=> Cellulose + Cellodextrin (R11307, EC 3.2.1.4). Catalysed by endoglucanase: D4A92_03485.
* Cellodextrin => Cellobiose + D-Glucose. Cellodextrin + (n-2) H2O <=> (n-2) D-Glucose + Cellobiose (R02887, EC 3.2.1.21). Catalysed by beta-glucosidase: D4A92_17375; beta-glucosidase: D4A92_01450.
* Cellodextrin <=> Cellobiose (R11308, EC 3.2.1.4). Catalysed by endoglucanase: D4A92_03485.
* Maltose => D-Glucose. Maltose + H2O <=> 2 D-Glucose (R00028, EC 3.2.1.20). Catalysed by alpha-glucosidase: D4A92_10395, D4A92_20950.
* Sucrose => D-Glucose + D-Fructose. Sucrose + H2O <=> D-Fructose + D-Glucose (R00801, EC 3.2.1.20, 3.2.1.26). Catalysed by alpha-glucosidase: D4A92_10395, D4A92_20950; beta-fructofuranosidase: D4A92_09195.
* D-Fructose => D-Fructose 6-phosphate. ATP + D-Fructose <=> ADP + D-Fructose 6-phosphate (R00760, EC 2.7.1.4). Catalysed by fructokinase: D4A92_08935.
* Sucrose 6-phosphate => D-Fructose + D-Glucose 6-phosphate. Sucrose 6-phosphate + H2O <=> D-Fructose + D-Glucose 6-phosphate (R03921, EC 3.2.1.26). Catalysed by beta-fructofuranosidase: D4A92_09195.
* UDP-glucose => Cellulose. UDP-glucose + Cellulose <=> UDP + Cellulose (R02889, EC 2.4.1.12). Catalysed by cellulose synthase (UDP-forming): bcsA (D4A92_22880).
* beta-D-Glucoside => D-Glucose. beta-D-Glucoside + H2O <=> D-Glucose + ROH (R03527, EC 3.2.1.21). Catalysed by beta-glucosidase: D4A92_17375; beta-glucosidase: D4A92_01450.

Compounds on the reference map, across all species
UDP-glucose; D-Glucose; D-Fructose 6-phosphate; Sucrose; D-Glucose 6-phosphate; D-Fructose; D-Glucose 1-phosphate; Cellobiose; Maltose; Isomaltose; Starch; Dextran; GDP-glucose; ADP-glucose; CDP-glucose; beta-D-Glucose 1-phosphate; alpha,alpha'-Trehalose 6-phosphate; Amylose; Dextrin; Cellulose; beta-D-Glucoside; 1,3-beta-D-Glucan; Cyclomaltodextrin; alpha,alpha-Trehalose; alpha-D-Glucose 1,6-bisphosphate; Levanbiose; Cellodextrin; Maltodextrin; Sucrose 6'-phosphate; Maltose 6'-phosphate; (2,1-beta-D-Fructosyl)n; 6-Phospho-beta-D-glucosyl-(1,4)-D-glucose; 3-Ketosucrose; Levan; 1-alpha-D-[(1->4)-alpha-D-Glucosyl](n-1)-alpha-D-glucopyranoside; Sucrose 6-phosphate; alpha-Maltose 1-phosphate

Modules complete in this genome
* Trehalose biosynthesis, D-glucose-1P => trehalose (M00565)
* Glycogen biosynthesis, glucose-1P => glycogen/starch (M00854)

Related pathways
* Glycolysis / Gluconeogenesis; Amino sugar and nucleotide sugar metabolism
